curcumin glucoside biosynthesis

Organism: Solanum tuberosum
Source: PotatoCyc table of 20230103 (computationally predicted pathway/genome database)

Reaction steps:
1. UDP-α-D-glucose + curcumin => curcumin monoglucoside + UDP + H+ (EC 2.4.1.-; RXN-7062)
   no enzyme is linked to this step in the database
2. UDP-α-D-glucose + curcumin monoglucoside => H+ + curcumin 4'-O-β-D-gentiobioside + UDP (EC 2.4.1.-; RXN-7064)
   enzyme: curcumin monoglucoside 1,6-glucosyltransferase, encoded by Soltu.DM.05G025970, Soltu.DM.11G005460
3. UDP-α-D-glucose + curcumin 4'-O-β-D-gentiobioside => H+ + curcumin 4'-O-β-D-gentiobiosyl 4''-O-β-D-glucoside + UDP (EC 2.4.1.-; RXN-7066)
   no enzyme is linked to this step in the database
4. UDP-α-D-glucose + curcumin monoglucoside => H+ + curcumin diglucoside + UDP (EC 2.4.1.-; RXN-7063)
   no enzyme is linked to this step in the database
   follows step 1
5. UDP-α-D-glucose + curcumin diglucoside => H+ + curcumin 4'-O-β-D-gentiobiosyl 4''-O-β-D-glucoside + UDP (EC 2.4.1.-; RXN-7065)
   no enzyme is linked to this step in the database
6. UDP-α-D-glucose + curcumin 4'-O-β-D-gentiobiosyl 4''-O-β-D-glucoside => H+ + curcumin 4',4''-O-β-D-digentiobioside + UDP (EC 2.4.1.-; RXN-7067)
   no enzyme is linked to this step in the database
   follows step 3
7. UDP-α-D-glucose + curcumin 4'-O-β-D-gentiobioside => curcumin 4'-O-β-D-gentiotrioside + UDP + H+ (EC 2.4.1.-; RXN-13813)
   enzyme: curcumin-4'-O-β-D-gentiobioside 1,6-glucosyltransferase, encoded by Soltu.DM.05G025970, Soltu.DM.11G005460
   follows step 2
8. UDP-α-D-glucose + curcumin 4'-O-β-D-gentiotrioside => curcumin 4'-O-β-D-gentiotetraside + UDP + H+ (EC 2.4.1.-; RXN-13814)
   enzyme: curcumin-4'-O-β-D-gentiotrioside 1,6-glucosyltransferase, encoded by Soltu.DM.05G025970, Soltu.DM.11G005460

Genes (2): Soltu.DM.05G025970, Soltu.DM.11G005460

Identifier: PWY-4421
Pathway class: Glycosylation; Phenylpropanoid Derivative Biosynthesis; Polyketide Biosynthesis
Expected taxonomic range: Magnoliopsida
Expected taxonomic range: Zingiberales
References: PMID 11878200, 15178322, 12204572, 14644434

Summary (from the reference record of this pathway):
General background: Curcumin (dihydroferuloylmethane) is a yellow pigment found in turmeric (Curcuma longa). It is used in many ways, as an ingredient in food such as a colorant of spices (e.g. curry powder) and mustard. Curcumin also has a long history in the traditional medicine of Asian countries. Recently, curcumin has been investigated with respect to its potent anti-inflammatory and ant-leishmanial properties [PMID 11878200], anti-cancer activity and a possible clinical application for treatment of Alzheimer's disease (referenced in [PMID 15178322]). Although curcumin offers a significant potential as a novel medicine or lead compound its bioavailability is dramatically decreased due to the extremely limited solubility of curcumin aglycones in watery solutions. However, it has been found that the solubility of curcumin can be enhanced considerably by means of glucosylation [PMID 14644434]. Hence the pharmacological exploration of those compounds is considered a major attempt to further explore the practical applications of pharmacologically useful curcumin glucosides [PMID 15178322]. About the pathway: The pathway displayed here reflects a more applied aspect of secondary plant metabolism. Although curcumin has been metabolized in Catharanthus roseus the compound and its derivatives have not been reported in this plant. The occurrence of curcumin and metabolites thereof are mainly restricted to monocots, more specifically to the order of Zingiberales. Testing 10 different plant cell suspension cultures Catharanthus roseus turned out to be the only one to produce a wide variety of glucosylated curcumin species. Curcumin was not only converted to simple glucosides by introducing glucose residues onto the two phenolic hydroxyl groups (curcumin monoglucoside - CMG, curcumine diglucoside - CDG) but also by forming L-1,6-glycosidic linkages, leading to the gentiobioside derivatives (curcumin gentiobioside - CGB, curcumin gentiobiosyl glucoside - CGG, curcumin digentiobioside - CDGB). The solubility of the curcumin glucosides has been enhanced dramatically. The solubility increased 230-fold for CMG, 10.000-fold for CDG and reached over 20 million-fold for CDGB compared to the curcumin aglycone [PMID 14644434]. The glucosides obtained by an enzymatic reaction in the cell cultures have been much more effective in terms of solubility than other approaches, e.g. the formation of cyclodextrin complexes of curcumin which resulted in a 26.000-fold solubility increase [PMID 12204572]. A UDPG:glucosyltransferase (UGT) was identified in Catharanthus roseus (CaUGT2) that was able to carry out the first two glucosylations to the curcumin mono and diglucoside in a sequential manner [PMID 15178322]. The other glucosylation steps have not yet been assigned to a special UGT. The substrate specificity of CaUGT2 was relatively broad glucosylating esculetin as well. However, the formation of a diglucoside of esculetin was not detected. Therefore, it was proposed that CaUGT2 may posses a certain position specificity for the hydroxyl group to be glucosylated [PMID 15178322]. The expression of the CaUGT2 was rapidly induced under the influence of methyl jasmonate and salicylic acid. It was proposed that the UDPG:glucosyltransferase of Catharanthus roseus may represent a defense related enzyme involved in the detoxification of xenobiotica and/or biosynthesis of defense molecules.
